L-cysteine biosynthesis in Desulfacinum infernum DSM 9756

Class: Amino-acid biosynthesis. Proteins placed by automatic annotation (unreviewed entries).

Sub-pathway: L-cysteine from L-serine
Step 2 of 2: cysteine synthase (EC 2.5.1.47). Genes: SAMN02745206_02717 (A0A1M5ERJ4)
  O-acetyl-L-serine + hydrogen sulfide = L-cysteine + acetate [RHEA:14829]
